EMBL GEMs Acidiphilium angustum ATCC 35903: Glycine, serine and threonine metabolism
Organism: Acidiphilium angustum ATCC 35903
3 reactions and 3 genes.
The model file names no subsystems; reactions are grouped by the subsystem or pathway that their identifiers have in BiGG, VMH, KEGG or MetaCyc, so a group may be only a fragment of its pathway.

reaction | equation | compartment | EC | gene rule | PMID
Betaine-aldehyde dehydrogenase | Betaine aldehyde + H2O + NAD+ -> Glycine betaine + 2 H+ + NADH | cytosol | 1.2.1.8 | WP_029313903.1 | -
Glycine-cleavage complex | Glycine + H+ + Lipoylprotein -> CO2 + S Aminomethyldihydrolipoylprotein | cytosol | 1.4.4.2 | WP_029313377.1 | -
SER AL | L-Serine -> H+ + Pyruvate + Ammonia | cytosol | 4.3.1.19 | WP_029310825.1 | -

Genes: WP_029313903.1, WP_029313377.1, WP_029310825.1